Organism: Acinetobacter stercoris. Proteins placed by automatic annotation (unreviewed entries).

Member: aconitate hydratase (EC 4.2.1.3); 2-methylisocitrate dehydratase (EC 4.2.1.99). Genes: acnB (KPC_2424, A0A2U3N0N3)
  citrate = D-threo-isocitrate [RHEA:10336]
  (2S,3R)-3-hydroxybutane-1,2,3-tricarboxylate = 2-methyl-cis-aconitate + H2O [RHEA:17941]
Member: methylisocitrate lyase (EC 4.1.3.30). Genes: prpB_1 (KPC_0197, A0A2U3MUN9), prpB_2 (KPC_2498, A0A2U3N0W7)
  (2S,3R)-3-hydroxybutane-1,2,3-tricarboxylate = pyruvate + succinate [RHEA:16809]

Pathway: propanoate degradation (organic acid metabolism) in Acinetobacter stercoris.
